Cell cycle organisation > DNA replication > preinitiation > MCM replicative DNA helicase complex > component MCM5
Eucalyptus grandis, MapMan bin assignment (PLAZA 5.0)

Identifier: 13.2.1.2.4
Parent bin: Cell cycle organisation > DNA replication > preinitiation > MCM replicative DNA helicase complex

Genes assigned to this bin (1):
- LOC104436127 (DNA replication licensing factor MCM5)
